Pentose phosphate pathway in Haloferax gibbonsii ATCC 33959

Class: Carbohydrate degradation. Proteins placed by automatic annotation (unreviewed entries).

Sub-pathway: D-ribose 5-phosphate from D-ribulose 5-phosphate (non-oxidative stage)
Step 1 of 1: ribose-5-phosphate isomerase (EC 5.3.1.6). Genes: rpiA (C454_06552, M0HHD6)
  aldehydo-D-ribose 5-phosphate = D-ribulose 5-phosphate [RHEA:14657]

Sub-pathway: D-ribulose 5-phosphate from D-glucose 6-phosphate (oxidative stage)
Step 1 of 3: glucose-6-phosphate dehydrogenase [NAD(P)(+)] (EC 1.1.1.363). Genes: C454_05197 (M0HKR0)
  D-glucose 6-phosphate + NAD(+) = 6-phospho-D-glucono-1,5-lactone + NADH + H(+) [RHEA:38215]

Not placed at a step:
Member: phosphogluconate dehydrogenase (NAD(+)-dependent, decarboxylating) (EC 1.1.1.343). Genes: C454_13788 (M0H4C1)
  6-phospho-D-gluconate + NAD(+) = D-ribulose 5-phosphate + CO2 + NADH [RHEA:33023]
